Gut microbiome atlas model msp_1478, a genome-scale metabolic model of unclassified Lachnospiraceae (metagenomic species pangenome msp_1478): subsystems with one or two reactions
The model file names no subsystems; reactions are grouped by the subsystem or pathway that their identifiers have in BiGG, VMH, KEGG or MetaCyc, so a group may be only a fragment of its pathway.

(aminomethyl)phosphonate degradation
1. Pyrophosphate phosphohydrolase, EC 3.6.1.1
   H2O + PPi → 2 Phosphate + 2 H+  (cytosol)

pyruvate fermentation to acetate and lactate I
1. pyruvate:NAD+ 2-oxidoreductase (CoA-acetylating), EC 1.2.4.1, 1.8.1.4, 2.3.1.12, 1.2.1.51
   NAD + CoA + Pyruvate → NADH + CO2 + Acetyl-CoA  (cytosol)

superoxide radicals degradation
1. Superoxide:superoxide oxidoreductase, EC 1.15.1.1
   2 O2- → O2 + H2O2  (cytosol)

D-Alanine metabolism
1. L-Alanine racemase, EC 5.1.1.1
   L-Alanine ⇌ D-Alanine  (cytosol)

Synthesis and degradation of ketone bodies
1. (S)-3-Hydroxy-3-methylglutaryl-CoA acetoacetate-lyase, EC 4.1.3.4
   HMG-CoA ⇌ Acetyl-CoA + Acetoacetate  (cytosol)
2. Succinyl-CoA:3-oxo-acid CoA-transferase, EC 2.8.3.5
   Succinyl-CoA + Acetoacetate ⇌ Succinate + Acetoacetyl-CoA  (cytosol)

S-methyl-5-thio-alpha-D-ribose 1-phosphate degradation II
1. O-Acetyl-L-homoserine acetate-lyase (adding methanethiol), EC 2.5.1.49, 4.2.99.10
   MTTL + O-Acetyl-L-homoserine → Acetate + L-Methionine + H+  (cytosol)

Ubiquinone and other terpenoid-quinone biosynthesis
1. L-Tyrosine:2-oxoglutarate aminotransferase, EC 2.6.1.1, 2.6.1.1, 2.6.1.9, 2.6.1.5, 2.6.1.57, 2.6.1.9
   2-Oxoglutarate + L-Tyrosine ⇌ L-Glutamate + p-hydroxyphenylpyruvate  (cytosol)

Phosphonate and phosphinate metabolism
1. (2-Aminoethyl)phosphonate:pyruvate aminotransferase, EC 2.6.1.37
   Pyruvate + Ciliatine ⇌ L-Alanine + Phosphonoacetaldehyde  (cytosol)
2. 2-Phosphonoacetaldehyde phosphonohydrolase, EC 3.11.1.1
   H2O + Phosphonoacetaldehyde → Phosphate + Acetaldehyde  (cytosol)

beta-Alanine metabolism
1. beta-Aminopropion aldehyde:NAD+ oxidoreductase, EC 1.2.1.3
   H2O + NAD + 3-Aminopropanal → NADH + 2 H+ + beta-Alanine  (cytosol)

Carbon fixation in photosynthetic organisms
1. D-Fructose 6-phosphate:D-glyceraldehyde-3-phosphate glycolaldehyde, EC 2.2.1.1
   D-fructose-6-phosphate + Glyceraldehyde3-phosphate ⇌ D-Xylulose5-phosphate + D-Erythrose4-phosphate  (cytosol)
2. Sedoheptulose 1,7-bisphosphate D-glyceraldehyde-3-phosphate-lyase, EC 4.1.2.13
   Sedoheptulose 1,7-bisphosphate ⇌ Glycerone-phosphate + D-Erythrose4-phosphate  (cytosol)

Inositol phosphate metabolism
1. myo-Inositol 1-phosphate phosphahydrolase, EC 3.1.3.25
   H2O + Inositol 1-phosphate → Phosphate + H+ + L-Inositol  (cytosol)
2. myo-Inositol 4-phosphate phosphahydrolase, EC 3.1.3.25
   H2O + Inositol 4-phosphate → Phosphate + H+ + L-Inositol  (cytosol)

Toluene degradation
1. 4-hydroxybenzaldehyde:NAD+ oxidoreductase, EC 1.2.1.28, 1.2.1.64, 1.2.1.67
   H2O + NAD + p-Hydroxybenzaldehyde → NADH + 2 H+ + 4-Hydroxybenzoate  (cytosol)

succinoglycan biosynthesis
1. UDP galactose:undecaprenyl-phosphate galactose phosphotransferase, EC 2.7.8.6
   UDP-galactose + Undecaprenylphosphate ⇌ UMP + alpha-D-Galactosyl-diphosphoundecaprenol  (cytosol)

sedoheptulose bisphosphate bypass
1. ATP:Sedoheptulose 7-phosphate 1-phosphotransferase, EC 2.7.1.11
   ATP + Sedoheptulose7-phosphate → ADP + Sedoheptulose 1,7-bisphosphate  (cytosol)

L-lysine biosynthesis I
1. L-Aspartate-4-semialdehyde hydro-lyase (adding pyruvate and, EC 4.2.1.52
   Pyruvate + L-Aspartate4-semialdehyde → 2 H2O + H+ + Dihydrodipicolinate  (cytosol)

Taurine and hypotaurine metabolism
1. rxn01758
   H2O + NAD + 3-Sulfinoalanine → NADH + H+ + L-Cysteate  (cytosol)

Fructose and mannose metabolism
1. D-Fructose 1-phosphate D-glyceraldehyde-3-phosphate-lyase, EC 4.1.2.13
   D-fructose-1-phosphate → Glycerone-phosphate + D-Glyceraldehyde  (cytosol)

glycocholate metabolism (bacteria)
1. 3alpha,7alpha,12alpha-Trihydroxy-5beta-cholanate:NAD+, EC 1.1.1.159
   NADH + H+ + 3alpha,12alpha-Dihydroxy-7-oxo-5beta-cholanate → NAD + Cholate  (cytosol)

methylglyoxal degradation VI
1. (R)-Propane-1,2-diol:NAD+ oxidoreductase, EC 1.1.1.77
   NADH + H+ + D-Lactaldehyde → NAD + (R)-1,2-Propanediol  (cytosol)

L-cysteine degradation III
1. 3-mercaptopyruvate:cyanide sulfurtransferase, EC 2.8.1.2
   HCN + Mercaptopyruvate ⇌ Pyruvate + H+ + Thiocyanate  (cytosol)

superpathway of seleno-compound metabolism
1. O3-Acetyl-L-serine acetate-lyase (adding hydrogen sulfide), EC 2.5.1.47
   O-Acetyl-L-serine + Selenide ⇌ Acetate + H+ + Selenocysteine  (cytosol)

lactose degradation II
1. 3-Ketolactose galactohydrolase, EC 3.2.1.23
   H2O + 3-Ketolactose → beta-D-Glucose + 3-Keto-beta-D-galactose  (cytosol)

poly(ribitol phosphate) wall teichoic acid biosynthesis I (B. subtilis)
1. UDP-N-acetyl-D-mannosamine:N-acetyl-beta-D-, EC 2.4.1.187
   UDP-N-acetyl-D-mannosamine + Undecaprenyl diphospho N-acetyl-glucosamine ⇌ UDP + N-Acetyl-beta-D-mannosaminyl-1,4-N-acetyl-D- glucosaminyldiphosphoundecaprenol  (cytosol)

Butirosin and neomycin biosynthesis
1. FMNH2:NADP+ oxidoreductase, EC 1.5.1.29
   NADPH + FMN + H+ → NADP + FMNH2  (cytosol)

Limonene and pinene degradation
1. Aldehyde:NAD+ oxidoreductase, EC 1.2.1.3
   H2O + NAD + Perillaldehyde → NADH + 2 H+ + Perillic acid  (cytosol)

Biosynthesis of ansamycins
1. sedoheptulose-7-phosphate:D-glyceraldehyde-3-phosphate, EC 2.2.1.1
   ribose-5-phosphate + Aminofructose 6-phosphate → Sedoheptulose7-phosphate + Iminoerythrose 4-phosphate  (cytosol)

Naphthalene degradation
1. alcohol:NAD+ oxidoreductase, EC 1.1.1.1
   NADH + H+ + 1-Naphthaldehyde → NAD + 1-Naphthalenemethanol  (cytosol)
2. alcohol:NAD+ oxidoreductase, EC 1.1.1.1
   NADH + H+ + 2-Naphthaldehyde → NAD + (2-Naphthyl)methanol  (cytosol)

Metabolism of xenobiotics by cytochrome P450
1. 1,2-Dihydronaphthalene-1,2-diol dehydrogenase, EC 1.3.1.20
   NADP + 1,2-Dihydronaphthalene-1,2-diol → NADPH + H+ + 1,2-Naphthalenediol  (cytosol)

adenosylcobalamin biosynthesis II (aerobic)
1. S-adenosyl-L-methionine:precorrin-1 C-methyltransferase, EC 2.1.1.107
   S-Adenosyl-homocysteine + H+ + Precorrin 2 → S-Adenosyl-L-methionine + Precorrin 1  (cytosol)
2. S-adenosyl-L-methionine:uroporphyrinogen-III C-methyltransferase, EC 2.1.1.107
   S-Adenosyl-homocysteine + H+ + Precorrin 1 → S-Adenosyl-L-methionine + UroporphyrinogenIII  (cytosol)

Fatty Acid Degradation
1. primary_alcohol:NAD+ oxidoreductase, EC 1.1.1.1, 1.1.1.71
   NADH + H+ + RCHO → NAD + 1-Alcohol  (cytosol)
2. Rubredoxin:NAD+ oxidoreductase, EC 1.18.1.1, 1.18.1.4
   NAD + Reduced rubredoxin ⇌ NADH + H+ + Oxidized rubredoxin  (cytosol)

Ether lipid metabolism
1. Acetyl-CoA:1-alkyl-sn-glycero-3-phosphate 2-O-acetyltransferase, EC 2.3.1.51
   Acyl-CoA + 1-Alkyl-sn-glycero-3-phosphate → CoA + 2-Acyl-1-alkyl-sn-glycero-3-phosphate  (cytosol)

Glycosphingolipid biosynthesis - ganglio series
1. N-Acetyl-D-galactosaminyl-(N-acetylneuraminyl)-D-galactosyl-D-, EC 3.2.1.52
   H2O + GM2 → N-Acetyl-D-chondrosamine + GM3  (cytosol)

arsenate detoxification I (glutaredoxin)
1. S-adenosyl-L-methionine:methylarsonite As-methyltransferase, EC 2.1.1.137
   S-Adenosyl-L-methionine + Methylarsonite ⇌ S-Adenosyl-homocysteine + 2 H+ + Cacodylate  (cytosol)

UREA CYCLE
1. rxn07456, EC 6.3.5.5
   2 ATP + NH3 + H2CO3 → 2 ADP + Phosphate + H+ + Carbamoylphosphate  (cytosol)

vancomycin resistance I
1. D-Ala-D-Ala dipeptidase, EC 3.4.13.22, 3.4.17.14
   H2O + Ala-Ala ⇌ 2 D-Alanine  (cytosol)

Biosynthesis of unsaturated fatty acids
1. rxn07573, EC 1.1.1.-
   NADPH + H+ + 3-Oxostearoyl-CoA → NADP + 3-Hydroxystearoyl-CoA  (cytosol)

Lipoic acid metabolism
1. ATP:lipoate adenylyltransferase, EC 2.7.7.63
   ATP + H+ + Lipoate ⇌ PPi + Lipoyl-AMP  (cytosol)
2. rxn07585, EC 2.7.7.63
   Lipoyl-AMP + Apoprotein → AMP + H+ + Protein N6-(lipoyl)lysine  (cytosol)

superpathway of fatty acid biosynthesis II (plant)
1. enoyl-[acyl-carrier-protein] reductase (NADH) (n-C16:0), EC 1.3.1.9
   NADH + H+ + (2E)-Hexadecenoyl-[acp] → NAD + Palmitoyl-ACP  (cytosol)

spermine and spermidine degradation I
1. Spermidine acetyltransferase, EC 2.3.1.57
   Acetyl-CoA + Spermidine → CoA + H+ + N1-Acetylspermidine  (cytosol)

superpathway of phospholipid biosynthesis I (bacteria)
1. stearoyl-glycerol-3-phosphate O-acyltransferase, EC 2.3.1.15
   Glycerol-3-phosphate + strcoa → CoA + 1-octadecanoyl-sn-glycerol 3-phosphate  (cytosol)

Retinol metabolism
1. retinol: NADP+ oxidoreductase, EC 1.1.1.-, 1.1.1.300
   NADPH + H+ + Retinal → NADP + Retinol  (cytosol)
2. rxn11894, EC 1.1.1.-
   NADP + 9-cis-Retinol ⇌ NADPH + H+ + 9-cis-Retinal  (cytosol)

sulfide oxidation III (persulfide dioxygenase)
1. S-sulfanylglutathione:oxygen oxidoreductase, EC 1.13.11.18
   H2O + O2 + S-Sulfanylglutathione → GSH + Sulfite  (cytosol)

ATP biosynthesis
1. ATP synthase (four protons for one ATP) (periplasm), EC 3.6.3.14, 7.1.2.2
   ADP [cytosol] + Phosphate [cytosol] + 4 H+ [extracellularC] → H2O [cytosol] + ATP [cytosol] + 3 H+ [cytosol]

L-leucine degradation I
1. 4-Methyl-2-oxopentanoate:NAD+ oxidoreductase, EC 1.2.1.25
   ADP + Phosphate + Isovaleryl-CoA → ATP + CoA + Isovaleric acid  (cytosol)